Phosphatidylethanolamine biosynthesis in Pontibacter mucosus

Class: Phospholipid metabolism. Proteins placed by automatic annotation (unreviewed entries).

Sub-pathway: phosphatidylethanolamine from CDP-diacylglycerol
Step 2 of 2: phosphatidylserine decarboxylase (EC 4.1.1.65). Genes: psd (C8N40_101124, A0A2T5YSK5)
  a 1,2-diacyl-sn-glycero-3-phospho-L-serine + H(+) = a 1,2-diacyl-sn-glycero-3-phosphoethanolamine + CO2 [RHEA:20828]
